Drug metabolism - cytochrome P450 - Podarcis raffonei (Aeolian wall lizard)
KEGG pathway praf00982
Organism: Podarcis raffonei (Aeolian wall lizard) (Eukaryotes > Animals > Reptiles > Squamata)
The steps and any description are KEGG's general ones. This genome's genes are matched to them by orthology.
Class: Metabolism > Xenobiotics biodegradation and metabolism

[Reactions]
  Morphine (BAN) => Morphine-3-glucuronide. Morphine + UDP-glucuronate <=> Morphine-3-glucuronide + UDP (R08262, EC 2.4.1.17). Catalysed by glucuronosyltransferase: 128399523, 128400798, 128400799, 128400800, 128401060, 128401106.
  Morphine (BAN) => Morphine-6-glucuronide. Morphine + UDP-glucuronate <=> Morphine-6-glucuronide + UDP (R08263, EC 2.4.1.17). Catalysed by glucuronosyltransferase: 128399523, 128400798, 128400799, 128400800, 128401060, 128401106.
  Codeine (USP) => Codeine-6-glucuronide. UDP-glucuronate + Codeine <=> UDP + Codeine-6-glucuronide (R08261, EC 2.4.1.17). Catalysed by glucuronosyltransferase: 128399523, 128400798, 128400799, 128400800, 128401060, 128401106.
  Tamoxifen (INN) => Tamoxifen N-oxide. Tamoxifen + Oxygen + NADPH + H+ <=> Tamoxifen N-oxide + NADP+ + H2O (R08266, EC 1.14.13.8). Catalysed by dimethylaniline monooxygenase (N-oxide forming) / hypotaurine monooxygenase: 128415167, 128415211, 128415320, 128415321, 128415322, 128415323.
  Aldophosphamide => 4-Glutathionyl cyclophosphamide. Aldophosphamide + Glutathione <=> 4-Glutathionyl cyclophosphamide + H2O (R08280, EC 2.5.1.18). Catalysed by glutathione S-transferase: 128403774, 128403775, 128403872, 128405232, 128410093, 128410094, 128410098, 128410100, 128410101, 128410103, 128410194, 128410195, 128410196, 128410197, GSTO1 (128414257), MGST3 (128415305), 128415945, MGST1 (128422179); glutathione S-transferase kappa 1: GSTK1 (128405167); glutathione S-transferase P: GSTP1 (128418208).
  Aldophosphamide => Alcophosphamide. Aldophosphamide + NADH + H+ <=> Alcophosphamide + NAD+ (R08281, EC 1.1.1.1). Catalysed by S-(hydroxymethyl)glutathione dehydrogenase / alcohol dehydrogenase: 128421339; alcohol dehydrogenase 1/7: 128421329, 128421331, 128421332, 128421333, 128421334, 128421335; alcohol dehydrogenase 4: 128421340.
  Aldophosphamide => Carboxyphosphamide. Aldophosphamide + NAD+ + H2O <=> Carboxyphosphamide + NADH + H+ (R08282, EC 1.2.1.5). Catalysed by aldehyde dehydrogenase (NAD(P)+): 128419428.
  Aldophosphamide => Carboxyphosphamide. Aldophosphamide + NADP+ + H2O <=> Carboxyphosphamide + NADPH + H+ (R08283, EC 1.2.1.5). Catalysed by aldehyde dehydrogenase (NAD(P)+): 128419428.
  2-Phenyl-1,3-propanediol monocarbamate => 3-Carbamoyl-2-phenylpropionaldehyde. 2-Phenyl-1,3-propanediol monocarbamate + NAD+ <=> 3-Carbamoyl-2-phenylpropionaldehyde + NADH + H+ (R08306, EC 1.1.1.1). Catalysed by S-(hydroxymethyl)glutathione dehydrogenase / alcohol dehydrogenase: 128421339; alcohol dehydrogenase 1/7: 128421329, 128421331, 128421332, 128421333, 128421334, 128421335; alcohol dehydrogenase 4: 128421340.
  3-Carbamoyl-2-phenylpropionaldehyde => 3-Carbamoyl-2-phenylpropionic acid. 3-Carbamoyl-2-phenylpropionaldehyde + NAD+ + H2O <=> 3-Carbamoyl-2-phenylpropionic acid + NADH + H+ (R08307, EC 1.2.1.5). Catalysed by aldehyde dehydrogenase (NAD(P)+): 128419428.
  4-Hydroxy-5-phenyltetrahydro-1,3-oxazin-2-one => 5-Phenyl-1,3-oxazinane-2,4-dione. 4-Hydroxy-5-phenyltetrahydro-1,3-oxazin-2-one + NAD+ <=> 5-Phenyl-1,3-oxazinane-2,4-dione + NADH + H+ (R08310, EC 1.1.1.1). Catalysed by S-(hydroxymethyl)glutathione dehydrogenase / alcohol dehydrogenase: 128421339; alcohol dehydrogenase 1/7: 128421329, 128421331, 128421332, 128421333, 128421334, 128421335; alcohol dehydrogenase 4: 128421340.
  Carbamazepine (JP19/USP/INN) => Carbamazepine-10,11-epoxide. Carbamazepine + NADPH + H+ + Oxygen <=> Carbamazepine-10,11-epoxide + NADP+ + H2O (R08312, EC 1.14.14.1). Catalysed by cytochrome P450 family 2 subfamily C8: 128407606.
  Didemethylcitalopram => Citalopram aldehyde. Didemethylcitalopram + H2O + Oxygen <=> Citalopram aldehyde + Ammonia + Hydrogen peroxide (R08348, EC 1.4.3.4). Catalysed by monoamine oxidase: 128413076, MAOB (128413077).
  Citalopram aldehyde => Citalopram propionic acid. Citalopram aldehyde + H2O + Oxygen <=> Citalopram propionic acid + Hydrogen peroxide (R08349, EC 1.2.3.1). Catalysed by aldehyde oxidase: 128399510, 128399517.
  Demethylcitalopram => Citalopram aldehyde. Demethylcitalopram + Oxygen + H2O <=> Citalopram aldehyde + Methylamine + Hydrogen peroxide (R08347, EC 1.4.3.4). Catalysed by monoamine oxidase: 128413076, MAOB.
  Citalopram (USP/INN) => Citalopram aldehyde. Citalopram + Oxygen + H2O <=> Citalopram aldehyde + Dimethylamine + Hydrogen peroxide (R08346, EC 1.4.3.4). Catalysed by monoamine oxidase: 128413076, MAOB.
